eugenol and isoeugenol biosynthesis

Organism: Medicago truncatula
Source: MtruncatulaCyc table of 20230103 (computationally predicted pathway/genome database)

Identifier: PWY-5859
Pathway class: Cinnamate Biosynthesis
Linked pathways: coniferyl alcohol -> phenylpropanoid biosynthesis
Evidence in the reference record: computational

Summary (from the reference record of this pathway):
Eugenol and isoeugenol are scent volatiles of the phenylpropene type that plants emit as attractants and in defense. The phenylpropenes have a phenyl ring with a propenyl side chain derived from coumaryl, coniferyl and sinapyl alcohol which precursors of the lignin biosynthetic pathway [PMID 17912370]. Eugenol has been in the forefront of the spice trade since ancient times, the food-preserving and analgesic properties of eugenol-rich clove has led discoveries of new nations and trade routes. The characteristic scent of basil plant is due to the volatile eugenol, produced by the enzyme eugenol synthase [PMID 17912370]. The antimicrobial properties of neutrophils are shown to be inhibited by eugenol [PMID 18215676]. Different plants emit them in combinations of varying amounts which imparts the distinctive aromas of flowers, in Clarkia the flowers emit an equal mixture of eugenol and isogenol giving them strong scents [PMID 18208524] and in Petunia the flowers emit more isoeugenol and small amounts of eugenol having odor similar to freshly cut herbs. The emission of these scent volatiles are diurnal in Petunia, the maximum being at midnight [PMID 17241449].

Steps:
1. coniferyl alcohol + acetyl-CoA => coniferyl acetate + coenzyme A (EC 2.3.1.224; RXN-9244)
   enzyme: coniferyl alcohol acetyltransferase, encoded by MtrunA17_Chr3g0095721, MtrunA17_Chr3g0095731, MtrunA17_Chr5g0408911, MtrunA17_Chr5g0442691, MtrunA17_Chr5g0442701, MtrunA17_Chr5g0442721
2. coniferyl acetate + NADPH => isoeugenol + acetate + NADP+ (EC 1.1.1.319; RXN-9246)
   enzyme: Cb-isoeugenol synthase, encoded by MtrunA17_Chr3g0078951
3. coniferyl acetate + NADPH => eugenol + acetate + NADP+ (EC 1.1.1.318; RXN-9245)
   enzyme: eugenol synthase, encoded by MtrunA17_Chr3g0078831, MtrunA17_Chr3g0078901, MtrunA17_Chr3g0078941, MtrunA17_Chr3g0141691, MtrunA17_Chr4g0035131, MtrunA17_Chr5g0404471, MtrunA17_Chr4g0035111, MtrunA17_Chr3g0144701, MtrunA17_Chr3g0141681
   follows step 1

Genes (16): MtrunA17_Chr3g0095721, MtrunA17_Chr3g0095731, MtrunA17_Chr5g0408911, MtrunA17_Chr5g0442691, MtrunA17_Chr5g0442701, MtrunA17_Chr5g0442721, MtrunA17_Chr3g0078951, MtrunA17_Chr3g0078831, MtrunA17_Chr3g0078901, MtrunA17_Chr3g0078941, MtrunA17_Chr3g0141691, MtrunA17_Chr4g0035131, MtrunA17_Chr5g0404471, MtrunA17_Chr4g0035111, MtrunA17_Chr3g0144701, MtrunA17_Chr3g0141681
